Glycine biosynthesis in Levilactobacillus parabrevis ATCC 53295

Class: Amino-acid biosynthesis. Proteins placed by automatic annotation (unreviewed entries).

Sub-pathway: glycine from L-serine
Step 1 of 1: glycine hydroxymethyltransferase (EC 2.1.2.1). Genes: glyA (FD07_GL000123, A0A0R1GZE4)
  (6R)-5,10-methylene-5,6,7,8-tetrahydrofolate + glycine + H2O = (6S)-5,6,7,8-tetrahydrofolate + L-serine [RHEA:15481]
